Pathway: Sphingolipid metabolism - Gordonia bronchialis
KEGG pathway gbr00600
Organism: Gordonia bronchialis (Prokaryotes > Bacteria > Actinomycetota > Gordonia)
Projected from a reference pathway through KEGG orthologs, so not all of it need apply to this organism.
Class: Metabolism > Lipid metabolism

## Reactions
  N-Acylsphingosine => Sphingosine. N-Acylsphingosine + H2O <=> Fatty acid + Sphingosine (R01494, EC 3.5.1.23). Catalysed by neutral ceramidase: Gbro_2003.
  Sphingosine 1-phosphate => Ethanolamine phosphate. Sphingosine 1-phosphate <=> Ethanolamine phosphate + Hexadecenal (R06516, EC 4.1.2.27). Catalysed by sphinganine-1-phosphate aldolase: Gbro_3373.
  Dihydroceramide => Sphinganine. Dihydroceramide + H2O <=> Fatty acid + Sphinganine (R06518, EC 3.5.1.23). Catalysed by neutral ceramidase: Gbro_2003.
  Sphinganine 1-phosphate => Ethanolamine phosphate. Sphinganine 1-phosphate <=> Ethanolamine phosphate + Hexadecanal (R02464, EC 4.1.2.27). Catalysed by sphinganine-1-phosphate aldolase: Gbro_3373.
  Phytoceramide => Phytosphingosine. Phytoceramide + H2O <=> Fatty acid + Phytosphingosine (R06528, EC 3.5.1.23). Catalysed by neutral ceramidase: Gbro_2003.
  Digalactosylceramide => Galactosylceramide. Digalactosylceramide + H2O <=> Galactosylceramide + D-Galactose (R04019, EC 3.2.1.22). Catalysed by alpha-galactosidase: Gbro_3450.
  alpha-D-Galactosyl-(1->4)-beta-D-galactosyl-(1->4)-beta-D-glucosyl-(1<->1)-ceramide => Lactosylceramide. alpha-D-Galactosyl-(1->4)-beta-D-galactosyl-(1->4)-beta-D-glucosyl-(1<->1)-ceramide + H2O <=> D-Galactose + Lactosylceramide (R03618, EC 3.2.1.22). Catalysed by alpha-galactosidase: Gbro_3450.
